Organism: Hydrogenobacter thermophilus TK-6, genome GCF_000164905.1 (Aquificota); 5 of 7 orthologous groups of one pathway present.

- NrdD, Anaerobic ribonucleoside-triphosphate reductase (COG1328; EC 1.1.98.6): HYDTH_RS01060 (WP_012962861.1, 701 aa), HYDTH_RS08735 (WP_012964363.1, 353 aa)
- Dcd, dCTP deaminase (COG0717; EC 3.5.4.13): HYDTH_RS04810 (WP_012963598.1, 177 aa)
- Dut, dUTP pyrophosphatase (dUTPase) (COG0756; EC 3.6.1.23): HYDTH_RS05920 (WP_012963809.1, 146 aa)
- ThyX, Thymidylate synthase, FAD-dependent (COG1351; EC 2.1.1.148): HYDTH_RS06905 (WP_012964000.1, 308 aa)
- Tmk, Thymidylate kinase (COG0125; EC 2.7.4.9): HYDTH_RS08400 (WP_012964299.1, 199 aa)
Not found in this genome: Dut2 (COG4508), ThyA (COG0207)

Pathway or system: Thymidylate biosynthesis.
